Butanoate metabolism in Phocaeicola faecalis
Subsystem of 2786956.3 (emmamglass/ProbioticsAndWomensHealth), a genome-scale metabolic model of Phocaeicola faecalis. It holds 7 reactions and 7 genes.
The model file names no subsystems; reactions are grouped by the subsystem or pathway that their identifiers have in BiGG, VMH, KEGG or MetaCyc, so a group may be only a fragment of its pathway.
The model names genes by KEGG entries, such as rfs:C1I64_07255. These are probably homologs, not this organism's own genes.

- (S,S)-2,3-Butanediol + NAD ⇌ NADH + H+ + ACTN in the cytosol. (S,S)-Butane-2,3-diol:NAD+ oxidoreductase (EC 1.1.1.76), encoded by rfs:C1I64_07255 or msal:DSM43276_00606.
- ACTN + NAD ⇌ DTYL + NADH + H+ in the cytosol. Acetoin:NAD+ oxidoreductase (EC 1.1.1.-, 1.1.1.304, 1.1.1.5), encoded by rfs:C1I64_07255 or msal:DSM43276_00606.
- (-)-acetoin + NAD ⇌ NADH + H+ + DTYL in the cytosol. (R)-Acetoin:NAD+ oxidoreductase (EC 1.1.1.303), encoded by rfs:C1I64_07255 or msal:DSM43276_00606 or lri:NCTC12151_00745.
- BDOH + NAD ⇌ NADH + H+ + ACTN in the cytosol. (R,R)-Butane-2,3-diol:NAD+ oxidoreductase (EC 1.1.1.4), encoded by rfs:C1I64_07255 or msal:DSM43276_00606 or lri:NCTC12151_00745.
- (S)-2-Hydroxyglutarate + Acetyl-CoA ⇌ 2-Hydroxyglutaryl-CoA + Acetate in the cytosol. (E)-Glutaconate CoA-transferase (EC 2.8.3.12), encoded by acou:A5CBH24_21700.
- Phosphate + Butyryl-CoA ⇌ Butanoylphosphate + CoA in the cytosol. Butanoyl-Coa:Phosphate Butanoyltransferase (EC 2.3.1.19), encoded by cni:Calni_0776 or bvu:BVU_1319.
- Butyrate + ATP ⇌ ADP + Butanoylphosphate in the cytosol. Atp:Butanoate 1-Phosphotransferase (EC 2.7.2.7), encoded by bdh:GV66_04830.

Genes: rfs:C1I64_07255, msal:DSM43276_00606, lri:NCTC12151_00745, acou:A5CBH24_21700, cni:Calni_0776, bvu:BVU_1319, bdh:GV66_04830